Pathway: Glycosaminoglycan biosynthesis - chondroitin sulfate / dermatan sulfate - Xenopus tropicalis (tropical clawed frog)
KEGG pathway xtr00532
Organism: Xenopus tropicalis (tropical clawed frog) (Eukaryotes > Animals > Amphibians > Anura)
Genes are placed on KEGG's reference pathway by orthology. The organism may not use every step.
Class: Metabolism > Glycan biosynthesis and metabolism

Glycosaminoglycans (GAGs) are linear polysaccharide chains consisting of repeating disaccharide units and form proteglycans by covalently attaching to their core proteins. Chondroitin sulfate (CS) is a glycosaminoglycan with the disaccharide unit of beta-D-galactosamine (GalNAc) and beta-D-glucuronic acid (GlcA), and often modified with ester-linked sulfate at certain positions. Dermatan sulfate (DS) is a modified form of CS, in which a portion of D-glucuronate residues is epimerized to L-iduronates (IdoA). CS and DS are linked to serine residues in core proteins via a linkage tetrasaccharide formed by the transfer of xylose and three more residues. The assembly process of CS is initiated by transferring GalNAc residue to the linkage tetrasaccharide. The polymerization is catalyzed by bifunctional enzymes (chondroitin synthases) possessing both beta 1,3 glucuronosyltransferase and beta 1,4 N-acetylgalactosaminyltransferase activities. Chondroitin polymerization also requires the action of the chondroitin polymerizing factor. There are various O-sulfation patterns in CS and DS, where 4-O sulfation and 6-O sulfation of GalNAc and 2-O-sulfation of the uronic acids (GlcA / IdoA) are mainly found.

[Glycosaminoglycan biosynthesis, linkage tetrasaccharide (module M00057, complete in this genome)]
1. [Protein]-L-serine => (Xyl)1 (Ser)1. UDP-D-xylose + [Protein]-L-serine <=> UDP + G00154 (R05925, EC 2.4.2.26). Catalysed by protein xylosyltransferase: xylt1 (100145490), xylt2 (448400).
2. (Xyl)1 (Ser)1 => (Gal)1 (Xyl)1 (Ser)1. UDP-D-galactose + G00154 <=> UDP + G00155 (R05926, EC 2.4.1.133). Catalysed by xylosylprotein 4-beta-galactosyltransferase: b4galt7 (100144979).
3. (Gal)1 (Xyl)1 (Ser)1 => (Gal)2 (Xyl)1 (Ser)1. UDP-D-galactose + G00155 <=> UDP + G00156 (R05927, EC 2.4.1.134). Catalysed by galactosylxylosylprotein 3-beta-galactosyltransferase: b3galt6 (548849).
4. (Gal)2 (Xyl)1 (Ser)1 => (Gal)2 (GlcA)1 (Xyl)1 (Ser)1. UDP-D-glucuronate + G00156 <=> UDP + G00157 (R05928, EC 2.4.1.135). Catalysed by galactosylgalactosylxylosylprotein 3-beta-glucuronosyltransferase 3: b3gat3 (594895).

[Glycosaminoglycan biosynthesis, chondroitin sulfate backbone (module M00058, complete in this genome)]
1. (Gal)2 (GlcA)1 (Xyl)1 (Ser)1 => (Gal)2 (GalNAc)1 (GlcA)1 (Xyl)1 (Ser)1. UDP-N-acetyl-D-galactosamine + G00157 <=> UDP + G00158 (R05929, EC 2.4.1.174). Catalysed by chondroitin sulfate N-acetylgalactosaminyltransferase 1/2: csgalnact2 (100124741), csgalnact1 (100497098).
2. (Gal)2 (GalNAc)1 (GlcA)1 (Xyl)1 (Ser)1 => (Gal)2 (GalNAc)1 (GlcA)2 (Xyl)1 (Ser)1. UDP-D-glucuronate + G00158 <=> UDP + G00159 (R05931, EC 2.4.1.226). Catalysed by chondroitin polymerizing factor: chpf (100379780); chondroitin polymerizing factor 2: chpf2 (100216189); chondroitin sulfate synthase: chsy1 (100036707), chsy3 (100494038).
3. (Gal)2 (GalNAc)1 (GlcA)2 (Xyl)1 (Ser)1 => (Gal)2 (GalNAc)2 (GlcA)2 (Xyl)1 (Ser)1. UDP-N-acetyl-D-galactosamine + G00159 <=> UDP + G00160 (R05932, EC 2.4.1.175). Catalysed by chondroitin polymerizing factor: chpf; chondroitin sulfate synthase: chsy1, chsy3.

[Further reactions]
  Chondroitin <=> Dermatan (R04104, EC 5.1.3.19). Catalysed by chondroitin-glucuronate 5-epimerase: dse (100145321), dsel (100493402).

[Other genes on the map]
  chst11 (100125190): carbohydrate sulfotransferase 11 [K01017; EC 2.8.2.5]
  100497654: carbohydrate sulfotransferase 11-like isoform X1 [K01017; EC 2.8.2.5]
  chst3 (100492673): carbohydrate sulfotransferase 3 [K01020; EC 2.8.2.17]
  ust (100496425): uronyl 2-sulfotransferase isoform X4 [K03193; EC 2.8.2.-]
  chst12 (548703): carbohydrate sulfotransferase 12 [K04742; EC 2.8.2.5]
  chst7 (100379720): carbohydrate sulfotransferase 7 [K04743; EC 2.8.2.17]
  chst13 (493458): carbohydrate sulfotransferase 13 precursor [K07779; EC 2.8.2.5]
  chst14 (100496179): carbohydrate sulfotransferase 14 [K08105; EC 2.8.2.35]
  chst15 (100487411): carbohydrate sulfotransferase 15 [K08106; EC 2.8.2.33]

[Modules complete in this genome]
  Glycosaminoglycan biosynthesis, linkage tetrasaccharide (M00057)
  Glycosaminoglycan biosynthesis, chondroitin sulfate backbone (M00058)
